Chlorocyclohexane and chlorobenzene degradation in Vanderwaltozyma polyspora (strain ATCC 22028 / DSM 70294)
Subsystem of Path2Models BMID000000141755, a genome-scale metabolic model of Vanderwaltozyma polyspora (strain ATCC 22028 / DSM 70294). It holds 2 reactions and 1 gene.
The model assigns no subsystems; reactions are grouped by the KEGG pathway of their KEGG reaction, so a group may be only a fragment of its pathway. Arrows are two-way because the pipeline did not curate directions.

1. 4-carboxymethylenebut-2-en-4-olide lactonohydrolase (MNXR60296_i), EC 3.1.1.45
   H2O + 2,5-dichloro-trans-dienelactone <-> H(+) + 2,5-dichloro-4-oxohex-2-enedioate(2-)  (intracellular)
   Genes: Kpol_1058p55
   KEGG R06835

2. R05511 (MNXR16163_i), EC 3.1.1.45
   H2O + cis-2-chloro-4-carboxylatomethylenebut-2-en-1,4-olide <-> H(+) + 2-chloromaleylacetate  (intracellular)
   Genes: Kpol_1058p55
   KEGG R05511